Organism: Equus caballus

Receptors in cell-cell communication lists:
ITGB1: listed by ConnectomeDB2025; inferred from the human pair; PMID 39732719
SLC4A11: listed by ConnectomeDB2025; inferred from the human pair; PMID 31691803

Ligand: COL8A2